Methylglyoxal degradation in Pseudoalteromonas espejiana

Class: Secondary metabolite metabolism. Proteins placed by automatic annotation (unreviewed entries).

Sub-pathway: (R)-lactate from methylglyoxal
Step 1 of 2: lactoylglutathione lyase (EC 4.4.1.5). Genes: gloA (PES01_33570, A0A510XZM2), gloA (PES01_35720, A0A510Y248)
  (R)-S-lactoylglutathione = methylglyoxal + glutathione [RHEA:19069]
Step 2 of 2: hydroxyacylglutathione hydrolase (EC 3.1.2.6). Genes: gloB (PES01_32900, A0A510XZF1)
  an S-(2-hydroxyacyl)glutathione + H2O = a 2-hydroxy carboxylate + glutathione + H(+) [RHEA:21864]
